MapMan bin: Protein biosynthesis > organelle machinery > peptide deformylation
Species: Dioscorea dumetorum
Database: MapMan bin assignment (PLAZA 5.0)
Identifier: 17.7.6
Parent bin: Protein biosynthesis > organelle machinery
Child terms with annotated genes: Protein biosynthesis > organelle machinery > peptide deformylation > formylmethionine deformylase (PDF) (3)

Protein biosynthesis > organelle machinery > peptide deformylation > formylmethionine deformylase (PDF) (3):
DDU307G0019, DDU613G0255, DDU800G0040
